One subsystem of Gut microbiome atlas model msp_0424, a genome-scale metabolic model of unclassified Christensenellaceae-Catabacteriaceae (metagenomic species pangenome msp_0424): 12 reactions.
The model file names no subsystems; reactions are grouped by the subsystem or pathway that their identifiers have in BiGG, VMH, KEGG or MetaCyc, so a group may be only a fragment of its pathway.

1. 5,10-methylenetetrahydrofolate:NADP+ oxidoreductase, EC 1.5.1.5
   NADP + 5-10-Methylenetetrahydrofolate ⇌ NADPH + 5-10-Methenyltetrahydrofolate  (cytosol)

2. 5,10-Methenyltetrahydrofolate 5-hydrolase(decyclizing), EC 3.5.4.9, 6.3.4.3
   H2O + 5-10-Methenyltetrahydrofolate ⇌ H+ + 10-Formyltetrahydrofolate  (cytosol)

3. 10-Formyltetrahydrofolate:L-methionyl-tRNA N-formyltransferase, EC 2.1.2.9
   10-Formyltetrahydrofolate + L-Methionyl-tRNA → H+ + Tetrahydrofolate + N-Formylmethionyl-tRNA  (cytosol)

4. Formate:tetrahydrofolate ligase (ADP-forming), EC 3.5.4.9, 6.3.4.3
   ATP + Formate + Tetrahydrofolate → ADP + Phosphate + 10-Formyltetrahydrofolate  (cytosol)

5. 5,6,7,8-Tetrahydrofolate:NAD+ oxidoreductase, EC 1.5.1.3
   2 NAD + Tetrahydrofolate ⇌ 2 NADH + 2 H+ + Folate  (cytosol)

6. S-Aminomethyldihydrolipoylprotein:(6S)-tetrahydrofolate, EC 2.1.2.10
   H2O + 5-10-Methenyltetrahydrofolate ⇌ H+ + 5-Formyltetrahydrofolate  (cytosol)

7. 5-Formyltetrahydrofolate cyclo-ligase (ADP-forming), EC 6.3.3.2
   ATP + 5-Formyltetrahydrofolate → ADP + Phosphate + 5-10-Methenyltetrahydrofolate  (cytosol)

8. rxn03005, EC 2.1.2.2
   H2O + 5-10-Methenyltetrahydrofolate + GAR → 2 H+ + Tetrahydrofolate + N-Formyl-GAR  (cytosol)

9. 5-Formyltetrahydrofolate:L-glutamate N-formiminotransferase, EC 2.1.2.5
   L-Glutamate + 5-Formyltetrahydrofolate → H+ + Tetrahydrofolate + N-Formyl-L-glutamate  (cytosol)

10. 5-methyltetrahydrofolate:NADP+ oxidoreductase, EC 1.5.1.20, 1.7.99.5
   NADPH + H+ + 5-10-Methylenetetrahydrofolate → NADP + 5-Methyltetrahydrofolate  (cytosol)

11. 5-Formiminotetrahydrofolate ammonia-lyase (cyclizing), EC 4.3.1.4
   2 H+ + 5-Formiminotetrahydrofolate → NH3 + 5-10-Methenyltetrahydrofolate  (cytosol)

12. 5-methyltetrahydrofolate:NAD+ oxidoreductase, EC 1.5.1.20
   NADH + H+ + 5-10-Methylenetetrahydrofolate → NAD + 5-Methyltetrahydrofolate  (cytosol)

Subsystem: One carbon pool by folate